Organism: Occultella aeris. Proteins placed by automatic annotation (unreviewed entries).

Sub-pathway: 5-aminolevulinate from L-glutamyl-tRNA(Glu)
Step 1 of 2: glutamyl-tRNA reductase (EC 1.2.1.70). Genes: hemA (HALOF300_03665, A0A7M4DND5)
  (S)-4-amino-5-oxopentanoate + tRNA(Glu) + NADP(+) = L-glutamyl-tRNA(Glu) + NADPH + H(+) [RHEA:12344]
Step 2 of 2: glutamate-1-semialdehyde 2,1-aminomutase (EC 5.4.3.8). Genes: hemL_2 (HALOF300_03655, A0A7M4DNC5)
  (S)-4-amino-5-oxopentanoate = 5-aminolevulinate [RHEA:14265]

Sub-pathway: coproporphyrinogen-III from 5-aminolevulinate
Step 1 of 4: porphobilinogen synthase (EC 4.2.1.24). Genes: hemB (HALOF300_03656, A0A7M4DNC6)
  2 5-aminolevulinate = porphobilinogen + 2 H2O + H(+) [RHEA:24064]
Step 4 of 4: uroporphyrinogen decarboxylase (EC 4.1.1.37). Genes: hemE (HALOF300_03662, A0A7M4DND2)
  uroporphyrinogen III + 4 H(+) = coproporphyrinogen III + 4 CO2 [RHEA:19865]

Pathway: protoporphyrin-IX biosynthesis (porphyrin-containing compound metabolism) in Occultella aeris.
